Triacylglycerol biosynthesis in Trichoderma asperellum CBS 433.97

Class: Glycerolipid metabolism. Proteins placed by automatic annotation (unreviewed entries).

Member: diacylglycerol O-acyltransferase (EC 2.3.1.20). Genes: M441DRAFT_59740 (A0A2T3Z4I2)
  an acyl-CoA + a 1,2-diacyl-sn-glycerol = a triacyl-sn-glycerol + CoA [RHEA:10868]
